N6-L-threonylcarbamoyladenosine37-modified tRNA biosynthesis

Organism: Lactococcus lactis 1064-C11
Source: Lactococcus_lactis_1064_C11_PGDB PathoLogic 1.0 (computationally predicted pathway/genome database)

Identifier: PWY0-1587
Pathway class: Nucleic Acid Processing
Linked pathways: L-threonine -> L-threonine biosynthesis
Evidence: computational

Reaction steps:
1. L-threonine + hydrogencarbonate + ATP => (L-threonylcarbamoyl)adenylate + diphosphate + H2O (EC 2.7.7.87; RXN-14569)
   enzyme: Threonylcarbamoyl-AMP synthase, encoded by ywlC (PPHIGDPK_00502)
2. (L-threonylcarbamoyl)adenylate + an adenine37 in tRNA => an N6-L-threonylcarbamoyladenine37 in tRNA + AMP + H+ (EC 2.3.1.234; RXN-14570)
   enzyme: tRNA N6-adenosine threonylcarbamoyltransferase, encoded by tsaD (PPHIGDPK_01048)

Genes (2): ywlC, tsaD
